One subsystem of AGORA2 Ureaplasma parvum serovar 14 str ATCC 33697, a genome-scale metabolic model of Ureaplasma parvum serovar 14 str ATCC 33697, version 2.01: 11 reactions and 12 genes.

1. Enolase, EC 4.2.1.11
   D-Glycerate 2-phosphate ⇌ H2O + Phosphoenolpyruvate  (cytosol)
   Genes: 515609.4.400_3.peg
   Rhea 10167; KEGG R00658; MetaNetX MNXR97932

2. Pyruvate Kinase, EC 2.7.1.40
   ADP + H+ + Phosphoenolpyruvate → ATP + Pyruvate  (cytosol)
   Genes: 515609.4.402_36.peg
   Rhea 18160; KEGG R00200; MetaNetX MNXR103371

3. Phosphofructokinase, EC 2.7.1.11
   ATP + D-Fructose 6-phosphate → ADP + D-Fructose 1,6-bisphosphate + H+  (cytosol)
   Genes: 515609.4.401_22.peg
   MetaNetX MNXR102507

4. Fructose-Bisphosphate Aldolase, EC 4.1.2.13
   D-Fructose 1,6-bisphosphate ⇌ Dihydroxyacetone phosphate + Glyceraldehyde 3-phosphate  (cytosol)
   Genes: 515609.4.229_5.peg
   Rhea 14732; KEGG R01068; MetaNetX MNXR99459

5. Triose-Phosphate Isomerase, EC 5.3.1.1
   Dihydroxyacetone phosphate ⇌ Glyceraldehyde 3-phosphate  (cytosol)
   Genes: 515609.4.397_45.peg
   KEGG R01015; MetaNetX MNXR104918

6. glyceraldehyde-3-phosphate dehydrogenase (NADP+) irreversible
   Glyceraldehyde 3-phosphate + H2O + NADP+ → 3-Phospho-D-glycerate + 2 H+ + NADPH  (cytosol)
   Genes: UPA14_RS03040

7. Phosphoglycerate Kinase, EC 2.7.2.3
   3-Phospho-D-glycerate + ATP ⇌ 3-Phospho-D-glyceroyl phosphate + ADP  (cytosol)
   Genes: 515609.4.497_30.peg
   Rhea 14804; KEGG R01512; MetaNetX MNXR102538

8. Diphosphoglyceromutase, EC 5.4.2.4
   3-Phospho-D-glyceroyl phosphate ⇌ 2,3-bisphosphonato-D-glycerate(5-) + H+  (cytosol)
   Genes: WP_006688982.1
   MetaNetX MNXR97765

9. D-Glyceraldehyde-3-phosphate:NADP+ oxidoreductase(phosphorylating), EC 1.2.1.13, 1.2.1.59
   Glyceraldehyde 3-phosphate + NADP+ + phosphate ⇌ 3-Phospho-D-glyceroyl phosphate + H+ + NADPH  (cytosol)
   Genes: 515609.4.581_12.peg
   MetaNetX MNXR50925

10. Phosphoglycerate Mutase, EC 5.4.2.1, 5.4.2.11, 5.4.2.12
   D-Glycerate 2-phosphate ⇌ 3-Phospho-D-glycerate  (cytosol)
   Genes: 515609.4.398_34.peg
   Rhea 15904; KEGG R01518; MetaNetX MNXR102547

11. Phosphofructokinase, EC 2.7.1.11
   ATP + D-Tagatose 6-phosphate → ADP + H+ + D-Tagatose 1,6-biphosphate  (cytosol)
   Genes: UPA14_RS02110 or UPA14_RS01700
   MetaNetX MNXR4173

Subsystem: Glycolysis/gluconeogenesis